Organism: Glycine soja
Source: PlantRegMap
Method: promoter scan with the factor's binding motif, no further support

Genes with the motif in their promoter (535):
glysoja_000381 glysoja_000398 glysoja_000604 glysoja_000629 glysoja_000846 glysoja_000847 glysoja_000870 glysoja_000951 glysoja_000962 glysoja_001255 glysoja_001292 glysoja_001362 glysoja_001595 glysoja_001662 glysoja_001669 glysoja_001685 glysoja_001836 glysoja_002007 glysoja_002039 glysoja_002040 glysoja_002201 glysoja_002206 glysoja_002211 glysoja_002253 glysoja_002426
glysoja_003039 glysoja_003181 glysoja_003261 glysoja_003295 glysoja_003299 glysoja_003377 glysoja_003547 glysoja_003699 glysoja_003754 glysoja_003905 glysoja_004053 glysoja_004097 glysoja_004224 glysoja_004274 glysoja_004488 glysoja_004534 glysoja_004582 glysoja_004681 glysoja_004747 glysoja_004841 glysoja_004842 glysoja_004897 glysoja_004936 glysoja_004970 glysoja_005006
glysoja_005013 glysoja_005041 glysoja_005108 glysoja_005558 glysoja_005654 glysoja_005705 glysoja_005839 glysoja_006029 glysoja_006048 glysoja_006322 glysoja_006324 glysoja_006367 glysoja_006374 glysoja_006543 glysoja_006857 glysoja_007187 glysoja_007196 glysoja_007223 glysoja_007313 glysoja_007512 glysoja_007527 glysoja_007554 glysoja_007596 glysoja_007616 glysoja_007629
glysoja_007665 glysoja_007671 glysoja_007729 glysoja_008014 glysoja_008090 glysoja_008399 glysoja_008405 glysoja_008455 glysoja_008570 glysoja_008917 glysoja_008937 glysoja_009008 glysoja_009108 glysoja_009136 glysoja_009189 glysoja_009208 glysoja_009514 glysoja_009601 glysoja_009665 glysoja_009903 glysoja_010049 glysoja_010122 glysoja_010190 glysoja_010214 glysoja_010215
glysoja_010390 glysoja_010689 glysoja_010692 glysoja_010825 glysoja_010833 glysoja_010927 glysoja_011065 glysoja_011202 glysoja_011330 glysoja_011352 glysoja_011490 glysoja_011550 glysoja_011626 glysoja_011643 glysoja_011745 glysoja_011782 glysoja_011935 glysoja_011939 glysoja_012207 glysoja_012262 glysoja_012284 glysoja_012334 glysoja_012336 glysoja_012570 glysoja_012587
glysoja_012755 glysoja_012788 glysoja_012858 glysoja_012921 glysoja_012929 glysoja_012975 glysoja_013157 glysoja_013172 glysoja_013226 glysoja_013259 glysoja_013272 glysoja_013333 glysoja_013340 glysoja_013772 glysoja_013804 glysoja_013851 glysoja_014092 glysoja_014097 glysoja_014361 glysoja_014613 glysoja_014688 glysoja_014706 glysoja_014747 glysoja_014802 glysoja_014807
glysoja_014964 glysoja_014971 glysoja_014999 glysoja_015024 glysoja_015114 glysoja_015159 glysoja_015307 glysoja_015402 glysoja_015562 glysoja_015642 glysoja_015680 glysoja_015727 glysoja_015744 glysoja_015958 glysoja_015982 glysoja_016045 glysoja_016092 glysoja_016107 glysoja_016372 glysoja_016375 glysoja_016376 glysoja_016384 glysoja_016531 glysoja_016743 glysoja_016767
glysoja_016777 glysoja_016778 glysoja_017240 glysoja_017268 glysoja_017418 glysoja_017426 glysoja_017574 glysoja_017602 glysoja_017606 glysoja_017882 glysoja_017968 glysoja_018011 glysoja_018061 glysoja_018089 glysoja_018090 glysoja_018158 glysoja_018186 glysoja_018295 glysoja_018343 glysoja_018384 glysoja_018559 glysoja_018707 glysoja_018723 glysoja_018974 glysoja_019018
glysoja_019031 glysoja_019058 glysoja_019161 glysoja_019238 glysoja_019240 glysoja_019349 glysoja_019351 glysoja_019353 glysoja_019358 glysoja_019394 glysoja_019404 glysoja_019426 glysoja_019430 glysoja_019658 glysoja_019718 glysoja_019823 glysoja_020005 glysoja_020095 glysoja_020188 glysoja_020237 glysoja_020485 glysoja_020587 glysoja_020688 glysoja_020739 glysoja_020814
glysoja_020850 glysoja_020931 glysoja_020954 glysoja_021099 glysoja_021183 glysoja_021201 glysoja_021233 glysoja_021295 glysoja_021382 glysoja_021385 glysoja_021597 glysoja_021669 glysoja_021687 glysoja_021870 glysoja_021930 glysoja_021940 glysoja_022037 glysoja_022045 glysoja_022281 glysoja_022420 glysoja_022426 glysoja_022507 glysoja_022629 glysoja_022757 glysoja_022933
glysoja_022988 glysoja_023019 glysoja_023170 glysoja_023202 glysoja_023238 glysoja_023329 glysoja_023587 glysoja_023634 glysoja_023704 glysoja_023705 glysoja_023735 glysoja_023762 glysoja_023808 glysoja_023995 glysoja_024186 glysoja_024417 glysoja_024492 glysoja_024553 glysoja_024579 glysoja_024582 glysoja_024604 glysoja_024795 glysoja_024797 glysoja_024848 glysoja_024867
glysoja_024885 glysoja_024942 glysoja_024965 glysoja_024966 glysoja_025191 glysoja_025198 glysoja_025376 glysoja_025377 glysoja_025407 glysoja_025493 glysoja_025514 glysoja_025621 glysoja_025766 glysoja_025828 glysoja_025931 glysoja_025958 glysoja_026315 glysoja_026367 glysoja_026452 glysoja_026479 glysoja_026520 glysoja_026522 glysoja_026627 glysoja_026739 glysoja_026782
glysoja_026783 glysoja_026787 glysoja_026913 glysoja_027034 glysoja_027074 glysoja_027237 glysoja_027322 glysoja_027369 glysoja_027454 glysoja_027535 glysoja_027550 glysoja_027598 glysoja_027805 glysoja_028089 glysoja_028243 glysoja_028278 glysoja_028340 glysoja_028559 glysoja_028828 glysoja_028875 glysoja_028891 glysoja_029006 glysoja_029266 glysoja_029277 glysoja_029357
glysoja_029399 glysoja_029432 glysoja_029596 glysoja_029652 glysoja_029728 glysoja_029758 glysoja_029802 glysoja_029921 glysoja_030248 glysoja_030429 glysoja_030746 glysoja_030870 glysoja_030982 glysoja_031040 glysoja_031059 glysoja_031162 glysoja_031282 glysoja_031374 glysoja_031403 glysoja_031430 glysoja_031893 glysoja_031973 glysoja_032038 glysoja_032067 glysoja_032094
glysoja_032105 glysoja_032162 glysoja_032318 glysoja_032567 glysoja_032664 glysoja_032670 glysoja_032672 glysoja_032726 glysoja_032764 glysoja_032839 glysoja_032918 glysoja_033371 glysoja_033384 glysoja_033458 glysoja_033627 glysoja_033731 glysoja_033948 glysoja_034086 glysoja_034228 glysoja_034257 glysoja_034276 glysoja_034316 glysoja_034320 glysoja_034346 glysoja_034361
glysoja_034457 glysoja_034507 glysoja_034538 glysoja_034560 glysoja_034755 glysoja_034836 glysoja_034953 glysoja_035131 glysoja_035176 glysoja_035179 glysoja_035198 glysoja_035225 glysoja_035249 glysoja_035265 glysoja_035287 glysoja_035348 glysoja_035484 glysoja_035805 glysoja_035813 glysoja_035844 glysoja_035887 glysoja_035894 glysoja_036045 glysoja_036088 glysoja_036252
glysoja_036622 glysoja_036824 glysoja_036887 glysoja_036912 glysoja_037077 glysoja_037103 glysoja_037217 glysoja_037261 glysoja_037542 glysoja_037572 glysoja_037581 glysoja_037606 glysoja_037657 glysoja_037794 glysoja_037855 glysoja_037904 glysoja_038104 glysoja_038215 glysoja_038270 glysoja_038294 glysoja_038332 glysoja_038408 glysoja_038979 glysoja_039011 glysoja_039130
glysoja_039283 glysoja_039284 glysoja_039336 glysoja_039443 glysoja_039444 glysoja_039510 glysoja_039511 glysoja_039563 glysoja_039779 glysoja_039814 glysoja_039851 glysoja_040122 glysoja_040153 glysoja_040230 glysoja_040254 glysoja_040309 glysoja_040334 glysoja_040539 glysoja_040710 glysoja_040825 glysoja_040968 glysoja_040994 glysoja_041093 glysoja_041138 glysoja_041201
glysoja_041216 glysoja_041437 glysoja_041445 glysoja_041563 glysoja_041569 glysoja_041775 glysoja_041811 glysoja_041987 glysoja_042123 glysoja_042142 glysoja_042192 glysoja_042193 glysoja_042227 glysoja_042271 glysoja_042440 glysoja_042487 glysoja_042796 glysoja_042997 glysoja_043007 glysoja_043217 glysoja_043389 glysoja_043496 glysoja_043629 glysoja_043801 glysoja_043863
glysoja_043882 glysoja_043950 glysoja_044094 glysoja_044162 glysoja_044221 glysoja_044271 glysoja_044560 glysoja_044627 glysoja_044649 glysoja_045016 glysoja_045046 glysoja_045666 glysoja_045680 glysoja_045748 glysoja_045848 glysoja_045869 glysoja_046041 glysoja_046249 glysoja_046253 glysoja_046311 glysoja_046362 glysoja_046363 glysoja_046417 glysoja_046425 glysoja_046499
glysoja_046520 glysoja_046560 glysoja_046770 glysoja_046866 glysoja_046989 glysoja_046993 glysoja_047024 glysoja_047111 glysoja_047222 glysoja_047232 glysoja_047315 glysoja_047447 glysoja_047569 glysoja_047817 glysoja_048085 glysoja_048351 glysoja_048352 glysoja_048379 glysoja_048439 glysoja_048528 glysoja_048800 glysoja_048863 glysoja_048864 glysoja_048896 glysoja_048902
glysoja_049478 glysoja_049495 glysoja_049578 glysoja_049579 glysoja_049738 glysoja_049858 glysoja_049918 glysoja_050259 glysoja_050280 glysoja_050367

Regulon: glysoja_045337 targets
